# Lipid metabolism > fatty acid biosynthesis > endoplasmic reticulum-localized fatty acid elongase (FAE) system > fatty acid elongation complex > condensing enzyme activities > condensing enzyme (ELO)

Organism: Lupinus albus
Source: MapMan bin assignment (PLAZA 5.0)

Genes assigned to this bin (5):
Lalb_Chr05g0227761, Lalb_Chr09g0322681, Lalb_Chr16g0377991, Lalb_Chr18g0060891, Lalb_Chr23g0266711

Identifier: 5.1.6.1.4.2
Parent bin: Lipid metabolism > fatty acid biosynthesis > endoplasmic reticulum-localized fatty acid elongase (FAE) system > fatty acid elongation complex > condensing enzyme activities
